Chorismate biosynthesis in Roseiarcus fermentans

Class: Metabolic intermediate biosynthesis. Proteins placed by automatic annotation (unreviewed entries).

Sub-pathway: chorismate from D-erythrose 4-phosphate and phosphoenolpyruvate
Step 2 of 7: 3-dehydroquinate synthase (EC 4.2.3.4); shikimate kinase (EC 2.7.1.71). Genes: aroB (DFR50_101200, A0A366FVT3)
  7-phospho-2-dehydro-3-deoxy-D-arabino-heptonate = 3-dehydroquinate + phosphate [RHEA:21968]
  shikimate + ATP = 3-phosphoshikimate + ADP + H(+) [RHEA:13121]
Step 3 of 7: 3-dehydroquinate dehydratase (EC 4.2.1.10). Genes: aroQ (DFR50_15321, A0A366EIS7)
  3-dehydroquinate = 3-dehydroshikimate + H2O [RHEA:21096]
Step 4 of 7: shikimate dehydrogenase (NADP(+)) (EC 1.1.1.25). Genes: aroE (DFR50_10518, A0A366FP96)
  shikimate + NADP(+) = 3-dehydroshikimate + NADPH + H(+) [RHEA:17737]
Step 6 of 7: 3-phosphoshikimate 1-carboxyvinyltransferase (EC 2.5.1.19). Genes: aroA (DFR50_120126, A0A366F889)
  3-phosphoshikimate + phosphoenolpyruvate = 5-O-(1-carboxyvinyl)-3-phosphoshikimate + phosphate [RHEA:21256]
Step 7 of 7: chorismate synthase (EC 4.2.3.5). Genes: aroC (DFR50_11575, A0A366FBE6)
  5-O-(1-carboxyvinyl)-3-phosphoshikimate = chorismate + phosphate [RHEA:21020]
